# Vesicle trafficking > post-Golgi trafficking > vesicle tethering > RAB5-RAB7-dependent pathway > small GTPase (RAB5)

Organism: Lonicera japonica
Source: MapMan bin assignment (PLAZA 5.0)

Genes assigned to this bin (5):
Lj4C250G11 Lj7C649T3 Lj1A1142T61 Lj3A938T45 Lj2A354T54

Identifier: 22.3.4.5.1
Parent bin: Vesicle trafficking > post-Golgi trafficking > vesicle tethering > RAB5-RAB7-dependent pathway
